Trehalose biosynthesis in Rahnella aquatilis CIP 78.65 = ATCC 33071

Class: Glycan biosynthesis. Proteins placed by automatic annotation (unreviewed entries).

Member: alpha,alpha-trehalose-phosphate synthase (UDP-forming) (EC 2.4.1.15). Genes: Rahaq2_4935 (H2J254)
  D-glucose 6-phosphate + UDP-alpha-D-glucose = alpha,alpha-trehalose 6-phosphate + UDP + H(+) [RHEA:18889]
Member: trehalose-phosphatase (EC 3.1.3.12). Genes: Rahaq2_4936 (H2J255)
  alpha,alpha-trehalose 6-phosphate + H2O = alpha,alpha-trehalose + phosphate [RHEA:23420]
Other members. Genes: Rahaq2_4843 (H2J1W5)
